AGORA2 Eggerthia catenaformis OT 569: Glyoxylate and dicarboxylate metabolism
Organism: Eggerthia catenaformis OT 569
7 reactions and 9 genes.

- CO2 + glycolaldehyde → H+ + 3-hydroxypyruvate in the cytosol. Glycoaldehyde:CO2 ligase (EC 4.1.1.40), encoded by g.32469.CDS.316 or g.32469.CDS.384.
- glyoxylate + H2O + NAD+ → 2 H+ + NADH + oxalate(2-) in the cytosol. Glyoxylate Oxidase, encoded by g.32469.CDS.839.
- 2-phosphonatoglycolate(3-) + H2O → glycolate + phosphate in the cytosol. Phosphoglycolate Phosphatase (EC 3.1.3.18), encoded by g.32469.CDS.1029 or g.32469.CDS.1764.
- L-tartrate → H2O + Oxaloacetate in the cytosol. L(+)-tartrate dehydratase (EC 4.2.1.32), encoded by g.32469.CDS.501 or g.32469.CDS.142.
- 2-Hydroxy-3-oxopropanoate + H+ + NADH → D-glycerate + NAD+ in the cytosol. tartronate semialdehyde reductase irreversible, encoded by g.32469.CDS.902 or g.32469.CDS.902.
- ATP + D-glycerate → D-Glycerate 2-phosphate + ADP + H+ in the cytosol. Glycerate Kinase (EC 2.7.1.165, 2.7.1.31), encoded by g.32469.CDS.498.
- 2-Hydroxy-3-oxopropanoate + H+ + NADPH ⇌ D-glycerate + NADP+ in the cytosol. tartronate semialdehyde reductase, NADP (EC 1.1.1.60), encoded by g.32469.CDS.902 or g.32469.CDS.902.

Genes: g.32469.CDS.316, g.32469.CDS.384, g.32469.CDS.839, g.32469.CDS.498, g.32469.CDS.1029, g.32469.CDS.1764, g.32469.CDS.501, g.32469.CDS.142, g.32469.CDS.902